# Cytoskeleton organisation > microtubular network > microtubule Tubulin heterodimer formation > gamma-Tubulin Ring Complex (gamma-TuRC) > component GCP4

Organism: Marchantia polymorpha
Source: MapMan bin assignment (PLAZA 5.0)

Genes assigned to this bin (1):
- Mapoly0009s0235

Identifier: 20.1.2.1.4
Parent bin: Cytoskeleton organisation > microtubular network > microtubule Tubulin heterodimer formation > gamma-Tubulin Ring Complex (gamma-TuRC)
